Organism: Ammonifex thiophilus. Proteins placed by automatic annotation (unreviewed entries).

Sub-pathway: L-tryptophan from chorismate
Step 1 of 5: anthranilate synthase (EC 4.1.3.27). Genes: trpE (DXX99_10090, A0A3D8P2A2)
  chorismate + L-glutamine = anthranilate + pyruvate + L-glutamate + H(+) [RHEA:21732]
Step 2 of 5: anthranilate phosphoribosyltransferase (EC 2.4.2.18). Genes: trpD (DXX99_10100, A0A3D8P0Y7)
  N-(5-phospho-beta-D-ribosyl)anthranilate + diphosphate = 5-phospho-alpha-D-ribose 1-diphosphate + anthranilate [RHEA:11768]
Step 3 of 5: phosphoribosylanthranilate isomerase (EC 5.3.1.24). Genes: trpF (DXX99_10110, A0A3D8P127)
  N-(5-phospho-beta-D-ribosyl)anthranilate = 1-(2-carboxyphenylamino)-1-deoxy-D-ribulose 5-phosphate [RHEA:21540]
Step 4 of 5: indole-3-glycerol-phosphate synthase (EC 4.1.1.48). Genes: trpC (DXX99_10105, A0A3D8P2Y5)
  1-(2-carboxyphenylamino)-1-deoxy-D-ribulose 5-phosphate + H(+) = (1S,2R)-1-C-(indol-3-yl)glycerol 3-phosphate + CO2 + H2O [RHEA:23476]
Step 5 of 5: tryptophan synthase (EC 4.2.1.20). Genes: trpB (DXX99_10115, A0A3D8P2Q6), trpA (DXX99_10120, A0A3D8P2V7), trpB (DXX99_03715, A0A3D8P472)
  (1S,2R)-1-C-(indol-3-yl)glycerol 3-phosphate + L-serine = D-glyceraldehyde 3-phosphate + L-tryptophan + H2O [RHEA:10532]

Pathway: L-tryptophan biosynthesis (amino-acid biosynthesis) in Ammonifex thiophilus.
